S-adenosyl-L-methionine biosynthesis in Succinivibrio dextrinosolvens

Class: Amino-acid biosynthesis. Proteins placed by automatic annotation (unreviewed entries).

Sub-pathway: S-adenosyl-L-methionine from L-methionine
Step 1 of 1: methionine adenosyltransferase (EC 2.5.1.6). Genes: metK (SAMN04487865_100942, A0A662Z7T7)
  L-methionine + ATP + H2O = S-adenosyl-L-methionine + phosphate + diphosphate [RHEA:21080]
